One subsystem of EMBL GEMs Sphingomonas hankookensis CN3, a genome-scale metabolic model of Sphingomonas hankookensis CN3: 7 reactions and 5 genes.
The model file names no subsystems; reactions are grouped by the subsystem or pathway that their identifiers have in BiGG, VMH, KEGG or MetaCyc, so a group may be only a fragment of its pathway.

1. Benzoylsuccinyl-CoA thiolase
   CoA + 4 H+ + O-Succinylbenzoyl-CoA <=> Succinyl-CoA + Benzoyl-CoA  (cytosol)

2. Succinyl:benzoate CoA transferase
   4 H+ + Succinyl-CoA + Benzoate <=> Succinate + Benzoyl-CoA  (cytosol)

3. Succinyl:4-hydroxybenzoate CoA transferase
   4-Hydroxybenzoate + Succinyl-CoA <=> Succinate + 4 hydroxybenoyl CoA  (cytosol)

4. 4-hydroxybenzoylCoA reducatse
   6 H+ + 4 hydroxybenoyl CoA + Ferredoxin (reduced form 4:2) => H2O + Benzoyl-CoA + Ferredoxin (oxidized form 4:2)  (cytosol)
   Genes: WP_066686935.1 and WP_066690712.1 and WP_066691158.1

5. Benzyl alcohol dehydrogenase, EC 1.1.1.90
   NAD+ + Benzyl alcohol <=> H+ + NADH + Benzaldehyde  (cytosol)
   Genes: WP_066687959.1

6. Benzaldehyde dehydrogenase, EC 1.2.1.29
   H2O + NAD+ + Benzaldehyde => 2 H+ + NADH + Benzoate  (cytosol)

7. VNDH 2, EC 1.2.1.64
   H2O + NAD+ + 4-Hydroxybenzaldehyde => 4-Hydroxybenzoate + 2 H+ + NADH  (cytosol)
   Genes: WP_066690010.1

Subsystem: Aromatic Compound degradation